A KEGG organism pathway
Organism: Comamonas aquatica (Prokaryotes > Bacteria > Betaproteobacteria > Comamonas)
Genes are placed on KEGG's reference pathway by orthology. The organism may not use every step.

Reactions:
* D-Arginine => 5-Guanidino-2-oxopentanoate. D-Arginine + Acceptor + H2O <=> 5-Guanidino-2-oxopentanoate + Ammonia + Reduced acceptor (R11018, EC 1.4.99.6). Catalysed by D-arginine dehydrogenase: KAQ61_15905.
* L-Alanine <=> D-Alanine (R00401, EC 5.1.1.1). Catalysed by alanine racemase: alr (KAQ61_17340).
* D-Alanine => D-Alanyl-D-alanine. ATP + 2 D-Alanine <=> ADP + Orthophosphate + D-Alanyl-D-alanine (R01150, EC 6.3.2.4). Catalysed by D-alanine-D-alanine ligase: KAQ61_01720.
* L-Aspartate <=> D-Aspartate (R00491, EC 5.1.1.13). Catalysed by aspartate racemase: KAQ61_16815.
* D-Glutamine => D-Glutamate. D-Glutamine + H2O <=> D-Glutamate + Ammonia (R01579, EC 3.5.1.38). Catalysed by glutamin-(asparagin-)ase: KAQ61_18045.
* D-Glutamate => UDP-N-acetylmuramoyl-L-alanyl-D-glutamate. ATP + UDP-N-acetylmuramoyl-L-alanine + D-Glutamate <=> ADP + Orthophosphate + UDP-N-acetylmuramoyl-L-alanyl-D-glutamate (R02783, EC 6.3.2.9). Catalysed by UDP-N-acetylmuramoylalanine--D-glutamate ligase: KAQ61_01700.
* L-Glutamate <=> D-Glutamate (R00260, EC 5.1.1.3). Catalysed by glutamate racemase: murI (KAQ61_04105).
* D-Phenylalanine => Phenylpyruvate. D-Phenylalanine + H2O + Quinone <=> Phenylpyruvate + Ammonia + Hydroquinone (R01374, EC 1.4.5.1). Catalysed by D-amino-acid dehydrogenase: KAQ61_16805, KAQ61_03930.
* LL-2,6-Diaminoheptanedioate <=> meso-2,6-Diaminoheptanedioate (R02735, EC 5.1.1.7). Catalysed by diaminopimelate epimerase: dapF (KAQ61_01620).
* meso-2,6-Diaminoheptanedioate => L-Lysine. meso-2,6-Diaminoheptanedioate <=> L-Lysine + CO2 (R00451, EC 4.1.1.20). Catalysed by diaminopimelate decarboxylase: lysA (KAQ61_12350).

The pathway described above: D-Amino acid metabolism - Comamonas aquatica
KEGG pathway caqt00470
Class: Metabolism > Metabolism of other amino acids
